Organism: Glycine soja
Source: PlantRegMap
Method: promoter scan with the factor's binding motif, no further support

Genes with the motif in their promoter (625):
glysoja_028559, glysoja_004475, glysoja_023739, glysoja_035676, glysoja_042866, glysoja_027827, glysoja_042123, glysoja_012659, glysoja_003607, glysoja_041540, glysoja_028797, glysoja_010989, glysoja_014204, glysoja_041406, glysoja_049041, glysoja_040552, glysoja_048451, glysoja_018202, glysoja_020033, glysoja_006629, glysoja_010152, glysoja_027424, glysoja_012445, glysoja_046413, glysoja_048774,
glysoja_029841, glysoja_012363, glysoja_045617, glysoja_012603, glysoja_008329, glysoja_036606, glysoja_025845, glysoja_031505, glysoja_016629, glysoja_040456, glysoja_022515, glysoja_046493, glysoja_027782, glysoja_005487, glysoja_043725, glysoja_040944, glysoja_014227, glysoja_011213, glysoja_028332, glysoja_002041, glysoja_035687, glysoja_044876, glysoja_031205, glysoja_018398, glysoja_043524,
glysoja_026832, glysoja_019501, glysoja_021167, glysoja_019624, glysoja_042552, glysoja_026852, glysoja_001266, glysoja_017658, glysoja_010899, glysoja_012435, glysoja_024744, glysoja_014494, glysoja_013565, glysoja_035319, glysoja_035422, glysoja_018756, glysoja_038305, glysoja_007810, glysoja_039991, glysoja_049784, glysoja_019130, glysoja_013525, glysoja_033355, glysoja_038322, glysoja_014406,
glysoja_049268, glysoja_037777, glysoja_003950, glysoja_000777, glysoja_016851, glysoja_011003, glysoja_022150, glysoja_002367, glysoja_033589, glysoja_020478, glysoja_043213, glysoja_018767, glysoja_025157, glysoja_027991, glysoja_013652, glysoja_040372, glysoja_019100, glysoja_019331, glysoja_013347, glysoja_045111, glysoja_014643, glysoja_044140, glysoja_024618, glysoja_048221, glysoja_030921,
glysoja_041779, glysoja_038617, glysoja_033759, glysoja_014804, glysoja_029681, glysoja_018639, glysoja_019383, glysoja_015251, glysoja_015633, glysoja_043827, glysoja_013576, glysoja_026360, glysoja_007588, glysoja_021404, glysoja_035329, glysoja_015939, glysoja_009626, glysoja_043043, glysoja_036275, glysoja_049068, glysoja_010186, glysoja_044224, glysoja_035459, glysoja_027903, glysoja_023987,
glysoja_044827, glysoja_046789, glysoja_012141, glysoja_012958, glysoja_043115, glysoja_016206, glysoja_050182, glysoja_037299, glysoja_025535, glysoja_036483, glysoja_025965, glysoja_031677, glysoja_028276, glysoja_029208, glysoja_045197, glysoja_033858, glysoja_029680, glysoja_028383, glysoja_034016, glysoja_045355, glysoja_038555, glysoja_002514, glysoja_049654, glysoja_017080, glysoja_036988,
glysoja_025751, glysoja_024390, glysoja_041068, glysoja_041916, glysoja_003106, glysoja_043298, glysoja_049736, glysoja_037074, glysoja_045920, glysoja_034439, glysoja_025913, glysoja_033947, glysoja_006439, glysoja_017971, glysoja_048105, glysoja_024603, glysoja_043918, glysoja_046399, glysoja_036498, glysoja_014298, glysoja_039098, glysoja_002833, glysoja_024602, glysoja_004833, glysoja_008019,
glysoja_024702, glysoja_017650, glysoja_003123, glysoja_035564, glysoja_045324, glysoja_028273, glysoja_027248, glysoja_047195, glysoja_005261, glysoja_041225, glysoja_023857, glysoja_017905, glysoja_029664, glysoja_037845, glysoja_049260, glysoja_002452, glysoja_008601, glysoja_010592, glysoja_004107, glysoja_010734, glysoja_017705, glysoja_014075, glysoja_012171, glysoja_028158, glysoja_002126,
glysoja_038167, glysoja_008468, glysoja_041675, glysoja_026856, glysoja_020821, glysoja_028748, glysoja_000875, glysoja_045003, glysoja_032724, glysoja_017125, glysoja_007809, glysoja_024617, glysoja_035646, glysoja_001366, glysoja_008349, glysoja_036008, glysoja_012447, glysoja_001087, glysoja_024893, glysoja_000560, glysoja_036440, glysoja_000146, glysoja_003862, glysoja_019454, glysoja_024329,
glysoja_019747, glysoja_015380, glysoja_027901, glysoja_014748, glysoja_024102, glysoja_003975, glysoja_043630, glysoja_010988, glysoja_046484, glysoja_014549, glysoja_000860, glysoja_014827, glysoja_024766, glysoja_025904, glysoja_000414, glysoja_042931, glysoja_030171, glysoja_031518, glysoja_045461, glysoja_004429, glysoja_015639, glysoja_047607, glysoja_010602, glysoja_007512, glysoja_007841,
glysoja_013910, glysoja_040301, glysoja_019533, glysoja_040167, glysoja_037063, glysoja_035453, glysoja_005464, glysoja_016781, glysoja_045235, glysoja_041721, glysoja_042700, glysoja_041378, glysoja_006733, glysoja_001416, glysoja_028351, glysoja_001891, glysoja_043723, glysoja_001816, glysoja_026466, glysoja_001111, glysoja_035192, glysoja_031343, glysoja_008827, glysoja_033109, glysoja_050056,
glysoja_040199, glysoja_015490, glysoja_014419, glysoja_046634, glysoja_036812, glysoja_046292, glysoja_046354, glysoja_042737, glysoja_023306, glysoja_047181, glysoja_005890, glysoja_047437, glysoja_018380, glysoja_041139, glysoja_019613, glysoja_048475, glysoja_039960, glysoja_018394, glysoja_030590, glysoja_042105, glysoja_044264, glysoja_012761, glysoja_035032, glysoja_010704, glysoja_028071,
glysoja_049745, glysoja_030684, glysoja_006457, glysoja_017225, glysoja_023910, glysoja_022129, glysoja_011686, glysoja_020480, glysoja_011894, glysoja_012375, glysoja_041306, glysoja_041213, glysoja_006705, glysoja_009151, glysoja_016729, glysoja_029021, glysoja_040358, glysoja_018471, glysoja_018383, glysoja_005743, glysoja_032820, glysoja_032633, glysoja_025344, glysoja_003288, glysoja_038931,
glysoja_037219, glysoja_024242, glysoja_019478, glysoja_021918, glysoja_033794, glysoja_050107, glysoja_038890, glysoja_042595, glysoja_030944, glysoja_024324, glysoja_047572, glysoja_032086, glysoja_020924, glysoja_022971, glysoja_023298, glysoja_000918, glysoja_039816, glysoja_000174, glysoja_039943, glysoja_020948, glysoja_014031, glysoja_000327, glysoja_015310, glysoja_015304, glysoja_001069,
glysoja_010162, glysoja_007340, glysoja_037673, glysoja_022478, glysoja_007724, glysoja_024486, glysoja_001388, glysoja_016256, glysoja_033350, glysoja_040144, glysoja_008805, glysoja_014737, glysoja_024931, glysoja_005823, glysoja_027158, glysoja_040413, glysoja_010656, glysoja_020054, glysoja_045562, glysoja_003586, glysoja_047189, glysoja_047403, glysoja_009848, glysoja_010154, glysoja_027794,
glysoja_027908, glysoja_015739, glysoja_037382, glysoja_042408, glysoja_013464, glysoja_031622, glysoja_022048, glysoja_004406, glysoja_048810, glysoja_050040, glysoja_015336, glysoja_029793, glysoja_026108, glysoja_016669, glysoja_027902, glysoja_037312, glysoja_040451, glysoja_025866, glysoja_015754, glysoja_004743, glysoja_042713, glysoja_049511, glysoja_021639, glysoja_006122, glysoja_049347,
glysoja_010849, glysoja_026337, glysoja_032570, glysoja_027257, glysoja_005088, glysoja_016281, glysoja_030135, glysoja_041189, glysoja_002674, glysoja_002550, glysoja_007354, glysoja_005790, glysoja_010233, glysoja_024990, glysoja_036528, glysoja_024998, glysoja_021882, glysoja_020473, glysoja_031209, glysoja_042385, glysoja_001710, glysoja_044658, glysoja_025915, glysoja_044611, glysoja_011791,
glysoja_018280, glysoja_025141, glysoja_032605, glysoja_034740, glysoja_029765, glysoja_040683, glysoja_006173, glysoja_032342, glysoja_021034, glysoja_010946, glysoja_049203, glysoja_006009, glysoja_008263, glysoja_047577, glysoja_026128, glysoja_029977, glysoja_030124, glysoja_021612, glysoja_019293, glysoja_046505, glysoja_002340, glysoja_016425, glysoja_005309, glysoja_045207, glysoja_024060,
glysoja_020209, glysoja_018918, glysoja_045043, glysoja_008270, glysoja_021741, glysoja_003467, glysoja_038599, glysoja_018166, glysoja_007214, glysoja_046613, glysoja_018164, glysoja_000642, glysoja_002669, glysoja_015341, glysoja_008243, glysoja_006075, glysoja_004530, glysoja_004449, glysoja_034840, glysoja_039616, glysoja_031948, glysoja_020356, glysoja_010925, glysoja_029897, glysoja_010183,
glysoja_016516, glysoja_027527, glysoja_017505, glysoja_033071, glysoja_020892, glysoja_024330, glysoja_039546, glysoja_041811, glysoja_010995, glysoja_018451, glysoja_042125, glysoja_017120, glysoja_000803, glysoja_043283, glysoja_010754, glysoja_019413, glysoja_014805, glysoja_010621, glysoja_016750, glysoja_011557, glysoja_047135, glysoja_011728, glysoja_031162, glysoja_011073, glysoja_006606,
glysoja_036851, glysoja_027738, glysoja_019825, glysoja_044903, glysoja_021544, glysoja_033734, glysoja_049185, glysoja_011425, glysoja_000678, glysoja_029571, glysoja_044219, glysoja_004853, glysoja_018989, glysoja_006901, glysoja_046575, glysoja_015830, glysoja_025579, glysoja_050222, glysoja_027104, glysoja_005338, glysoja_037083, glysoja_044830, glysoja_027339, glysoja_033644, glysoja_033630,
glysoja_020109, glysoja_021865, glysoja_037680, glysoja_016741, glysoja_026481, glysoja_043792, glysoja_039457, glysoja_011372, glysoja_017507, glysoja_001175, glysoja_028188, glysoja_033970, glysoja_035077, glysoja_036894, glysoja_012938, glysoja_041762, glysoja_005391, glysoja_033853, glysoja_019008, glysoja_001286, glysoja_041765, glysoja_018768, glysoja_041328, glysoja_028757, glysoja_019085,
glysoja_041726, glysoja_032510, glysoja_042377, glysoja_006867, glysoja_041979, glysoja_007865, glysoja_025026, glysoja_032066, glysoja_040115, glysoja_017595, glysoja_029063, glysoja_049747, glysoja_030099, glysoja_005321, glysoja_026239, glysoja_000916, glysoja_038215, glysoja_047024, glysoja_011080, glysoja_004463, glysoja_008002, glysoja_041808, glysoja_030207, glysoja_048031, glysoja_014914,
glysoja_005776, glysoja_006855, glysoja_034561, glysoja_026089, glysoja_016518, glysoja_041221, glysoja_029494, glysoja_038926, glysoja_020884, glysoja_044917, glysoja_032563, glysoja_034940, glysoja_016838, glysoja_036325, glysoja_035707, glysoja_034377, glysoja_042260, glysoja_049224, glysoja_024897, glysoja_036926, glysoja_023042, glysoja_040056, glysoja_043263, glysoja_034978, glysoja_032531,
glysoja_038704, glysoja_003442, glysoja_022375, glysoja_038869, glysoja_038270, glysoja_036846, glysoja_008978, glysoja_046674, glysoja_032067, glysoja_028066, glysoja_034626, glysoja_015607, glysoja_038454, glysoja_046558, glysoja_018628, glysoja_046046, glysoja_048888, glysoja_027351, glysoja_017132, glysoja_013377, glysoja_011129, glysoja_030238, glysoja_009785, glysoja_019539, glysoja_043269

Regulon: glysoja_028481 targets
